D-glycero-D-manno-heptose 7-phosphate biosynthesis in Marine Group I thaumarchaeote SCGC AAA799-E16

Class: Carbohydrate biosynthesis. Proteins placed by automatic annotation (unreviewed entries).

Sub-pathway: D-glycero-alpha-D-manno-heptose 7-phosphate and D-glycero-beta-D-manno-heptose 7-phosphate from sedoheptulose 7-phosphate
Step 1 of 1: D-sedoheptulose-7-phosphate isomerase (EC 5.3.1.28). Genes: gmhA (AAA799E16_00168, A0A081S7W5)
  2 D-sedoheptulose 7-phosphate = D-glycero-alpha-D-manno-heptose 7-phosphate + D-glycero-beta-D-manno-heptose 7-phosphate [RHEA:27489]
